A KEGG organism pathway
Organism: Ruegeria sp. THAF33 (Prokaryotes > Bacteria > Alphaproteobacteria > Ruegeria)
Derived from the reference map by orthology, which does not show that the pathway is active here.

Reaction sequence 1:
1. Uracil <=> 5,6-Dihydrouracil. 5,6-Dihydrouracil + NAD+ <=> Uracil + NADH + H+ (R00977, EC 1.3.1.1). Catalysed by dihydropyrimidine dehydrogenase (NAD+) subunit PreT: preT (FIU92_06010); dihydropyrimidine dehydrogenase (NAD+) subunit PreA: preA (FIU92_06020).
2. 5,6-Dihydrouracil <=> 3-Ureidopropionate. 5,6-Dihydrouracil + H2O <=> 3-Ureidopropionate (R02269, EC 3.5.2.2). Catalysed by dihydropyrimidinase: dht (FIU92_06035).
3. 3-Ureidopropionate => beta-Alanine. 3-Ureidopropionate + H2O <=> beta-Alanine + CO2 + Ammonia (R00905, EC 3.5.1.6). Catalysed by beta-ureidopropionase / N-carbamoyl-L-amino-acid hydrolase: amaB2 (FIU92_14980), amaB1 (FIU92_06030).
4. New starting compound: Thymine <=> (R)-5,6-Dihydrothymine. (R)-5,6-Dihydrothymine + NAD+ <=> Thymine + NADH + H+ (R11026, EC 1.3.1.1). Catalysed by dihydropyrimidine dehydrogenase (NAD+) subunit PreT: preT; dihydropyrimidine dehydrogenase (NAD+) subunit PreA: preA.
5. (R)-5,6-Dihydrothymine <=> (R)-3-Ureidoisobutyrate. (R)-5,6-Dihydrothymine + H2O <=> (R)-3-Ureidoisobutyrate (R03055, EC 3.5.2.2). Catalysed by dihydropyrimidinase: dht.
6. (R)-3-Ureidoisobutyrate => (R)-3-Amino-2-methylpropanoate. (R)-3-Ureidoisobutyrate + H2O <=> (R)-3-Amino-2-methylpropanoate + CO2 + Ammonia (R04666, EC 3.5.1.6). Catalysed by beta-ureidopropionase / N-carbamoyl-L-amino-acid hydrolase: amaB2, amaB1.

Reaction sequence 2:
1. UMP <=> UDP. ATP + UMP <=> ADP + UDP (R00158, EC 2.7.4.22). Catalysed by uridylate kinase: pyrH (FIU92_06465).
2. UDP <=> UTP. ATP + UDP <=> ADP + UTP (R00156, EC 2.7.4.6). Catalysed by nucleoside-diphosphate kinase: ndk (FIU92_06335).
3. UTP => CTP. ATP + UTP + Ammonia <=> ADP + Orthophosphate + CTP (R00571, EC 6.3.4.2). Catalysed by CTP synthase: pyrG (FIU92_05410). Alternatively: ATP + UTP + L-Glutamine + H2O <=> ADP + Orthophosphate + CTP + L-Glutamate (R00573, EC 6.3.4.2). Catalysed by CTP synthase: pyrG.
4. CTP <=> CDP. ATP + CDP <=> ADP + CTP (R00570, EC 2.7.4.6). Catalysed by nucleoside-diphosphate kinase: ndk.

Reaction sequence 3:
1. L-Glutamine => Carbamoyl phosphate. 2 ATP + L-Glutamine + HCO3- + H2O <=> 2 ADP + Orthophosphate + L-Glutamate + Carbamoyl phosphate (R00575, EC 6.3.5.5). Catalysed by carbamoyl-phosphate synthase large subunit: carB (FIU92_12865); carbamoyl-phosphate synthase small subunit: carA (FIU92_05710).
2. Carbamoyl phosphate => N-Carbamoyl-L-aspartate. Carbamoyl phosphate + L-Aspartate <=> Orthophosphate + N-Carbamoyl-L-aspartate (R01397, EC 2.1.3.2). Catalysed by aspartate carbamoyltransferase catalytic subunit: pyrB (FIU92_00955).
3. N-Carbamoyl-L-aspartate <=> (S)-Dihydroorotate. (S)-Dihydroorotate + H2O <=> N-Carbamoyl-L-aspartate (R01993, EC 3.5.2.3). Catalysed by dihydroorotase: pyrC2 (FIU92_06725), pyrC1 (FIU92_00935).
4. (S)-Dihydroorotate <=> Orotate. (S)-Dihydroorotate + Quinone <=> Orotate + Hydroquinone (R01868, EC 1.3.5.2). Catalysed by dihydroorotate dehydrogenase: pyrD (FIU92_04615).
5. Orotate + 5-Phospho-alpha-D-ribose 1-diphosphate <=> Orotidine 5'-phosphate. Orotidine 5'-phosphate + Diphosphate <=> Orotate + 5-Phospho-alpha-D-ribose 1-diphosphate (R01870, EC 2.4.2.10). Catalysed by orotate phosphoribosyltransferase: pyrE (FIU92_08615).
6. Orotidine 5'-phosphate => UMP. Orotidine 5'-phosphate <=> UMP + CO2 (R00965, EC 4.1.1.23). Catalysed by orotidine-5'-phosphate decarboxylase: pyrF (FIU92_00450).

Reaction sequence 4:
1. UDP => dUDP. dUDP + Thioredoxin disulfide + H2O <=> Thioredoxin + UDP (R02018, EC 1.17.4.1). Catalysed by ribonucleoside-diphosphate reductase alpha chain: nrdJ (FIU92_08185), nrdZ (FIU92_18460).
2. dUDP <=> dUTP. ATP + dUDP <=> ADP + dUTP (R02331, EC 2.7.4.6). Catalysed by nucleoside-diphosphate kinase: ndk.
3. dUTP => dUMP. dUTP + H2O <=> dUMP + Diphosphate (R02100, EC 3.6.1.23). Catalysed by dUTP diphosphatase: dut (FIU92_01575).
4. dUMP => dTMP. 5,10-Methylenetetrahydrofolate + dUMP + NADPH + H+ <=> Tetrahydrofolate + dTMP + NADP+ (R06613, EC 2.1.1.148). Catalysed by thymidylate synthase (FAD): thyX (FIU92_10435).
5. dTMP => dTDP. ATP + dTMP <=> ADP + dTDP (R02094, EC 2.7.4.9). Catalysed by dTMP kinase: tmk (FIU92_10815).
6. dTDP <=> dTTP. ATP + dTDP <=> ADP + dTTP (R02093, EC 2.7.4.6). Catalysed by nucleoside-diphosphate kinase: ndk.

Reaction sequence 5:
1. ADP => dADP. dADP + Thioredoxin disulfide + H2O <=> Thioredoxin + ADP (R02017, EC 1.17.4.1). Catalysed by ribonucleoside-diphosphate reductase alpha chain: nrdJ, nrdZ.
2. dADP => dATP. ATP + dADP <=> ADP + dATP (R01137, EC 2.7.4.6). Catalysed by nucleoside-diphosphate kinase: ndk.
3. New starting compound: GDP => dGDP. dGDP + Thioredoxin disulfide + H2O <=> GDP + Thioredoxin (R02019, EC 1.17.4.1). Catalysed by ribonucleoside-diphosphate reductase alpha chain: nrdJ, nrdZ.
4. dGDP => dGTP. ATP + dGDP <=> ADP + dGTP (R01857, EC 2.7.4.6). Catalysed by nucleoside-diphosphate kinase: ndk.
5. New starting compound: CDP => dCDP. dCDP + Thioredoxin disulfide + H2O <=> Thioredoxin + CDP (R02024, EC 1.17.4.1). Catalysed by ribonucleoside-diphosphate reductase alpha chain: nrdJ, nrdZ.
6. dCDP <=> dCTP. ATP + dCDP <=> ADP + dCTP (R02326, EC 2.7.4.6). Catalysed by nucleoside-diphosphate kinase: ndk.
7. New starting compound: UDP => dUDP. Reaction R02018 (nrdJ, nrdZ), as in step 1 of reaction sequence 4.
8. dUDP <=> dUTP. Reaction R02331 (ndk), as in step 2 of reaction sequence 4.

Further reactions:
Uracil => UMP. UMP + Diphosphate <=> Uracil + 5-Phospho-alpha-D-ribose 1-diphosphate (R00966, EC 2.4.2.9). Catalysed by uracil phosphoribosyltransferase: upp (FIU92_04535).
UMP => Uridine. UMP + H2O <=> Uridine + Orthophosphate (R00963, EC 3.1.3.5). Catalysed by 5'/3'-nucleotidase: surE (FIU92_08735); 5'-nucleotidase / UDP-sugar diphosphatase: yfkN2 (FIU92_04630).
Uracil <=> Pseudouridine 5'-phosphate. Uracil + D-Ribose 5-phosphate <=> Pseudouridine 5'-phosphate + H2O (R01055, EC 4.2.1.70). Catalysed by pseudouridylate synthase: psuG (FIU92_08450).
dUMP => dUDP. ATP + dUMP <=> ADP + dUDP (R02098, EC 2.7.4.9). Catalysed by dTMP kinase: tmk.
dUMP => Deoxyuridine. dUMP + H2O <=> Deoxyuridine + Orthophosphate (R02102, EC 3.1.3.5, 3.1.3.89). Catalysed by 5'/3'-nucleotidase: surE; 5'-nucleotidase: FIU92_16615; 5'-nucleotidase / UDP-sugar diphosphatase: yfkN2.
Deoxyuridine => dUMP. ATP + Deoxyuridine <=> ADP + dUMP (R02099, EC 2.7.1.21). Catalysed by thymidine kinase: tdk (FIU92_12900).
Deoxyuridine <=> Uracil. Deoxyuridine + Orthophosphate <=> Uracil + 2-Deoxy-D-ribose 1-phosphate (R02484, EC 2.4.2.4). Catalysed by thymidine phosphorylase: deoA (FIU92_04520).
dTMP => Thymidine. dTMP + H2O <=> Thymidine + Orthophosphate (R01569, EC 3.1.3.5, 3.1.3.89). Catalysed by 5'/3'-nucleotidase: surE; 5'-nucleotidase: FIU92_16615; 5'-nucleotidase / UDP-sugar diphosphatase: yfkN2.
Thymidine => dTMP. ATP + Thymidine <=> ADP + dTMP (R01567, EC 2.7.1.21). Catalysed by thymidine kinase: tdk.
Thymidine <=> Thymine + 2-Deoxy-D-ribose 1-phosphate. Thymidine + Orthophosphate <=> Thymine + 2-Deoxy-D-ribose 1-phosphate (R01570, EC 2.4.2.4). Catalysed by thymidine phosphorylase: deoA.
dTTP => dTMP. dTTP + H2O <=> dTMP + Diphosphate (R11323, EC 3.6.1.9, 3.6.1.-). Catalysed by nucleoside triphosphate diphosphatase: mazG (FIU92_08915); nucleoside triphosphate pyrophosphatase: maf (FIU92_16470), yhdE (FIU92_12265).
UTP => UMP. UTP + H2O <=> UMP + Diphosphate (R00662, EC 3.6.1.9, 3.6.1.-). Catalysed by nucleoside triphosphate diphosphatase: mazG; nucleoside triphosphate pyrophosphatase: maf, yhdE.
CTP => CMP. CTP + H2O <=> CMP + Diphosphate (R00515, EC 3.6.1.9, 3.6.1.-). Catalysed by nucleoside triphosphate diphosphatase: mazG; nucleoside triphosphate pyrophosphatase: maf, yhdE.
Cytosine => Uracil. Cytosine + H2O <=> Uracil + Ammonia (R00974, EC 3.5.4.1). Catalysed by cytosine/creatinine deaminase: codA (FIU92_19175).
CMP => Cytidine. CMP + H2O <=> Cytidine + Orthophosphate (R00511, EC 3.1.3.5). Catalysed by 5'/3'-nucleotidase: surE; 5'-nucleotidase / UDP-sugar diphosphatase: yfkN2.
CMP <=> CDP. ATP + CMP <=> ADP + CDP (R00512, EC 2.7.4.25). Catalysed by CMP/dCMP kinase: cmk (FIU92_03210).
dCMP => Deoxycytidine. dCMP + H2O <=> Deoxycytidine + Orthophosphate (R01664, EC 3.1.3.5, 3.1.3.89). Catalysed by 5'/3'-nucleotidase: surE; 5'-nucleotidase: FIU92_16615; 5'-nucleotidase / UDP-sugar diphosphatase: yfkN2.
dCMP <=> dCDP. ATP + dCMP <=> ADP + dCDP (R01665, EC 2.7.4.25). Catalysed by CMP/dCMP kinase: cmk.
2'-Deoxy-5-hydroxymethylcytidine-5'-diphosphate => 2'-Deoxy-5-hydroxymethylcytidine-5'-triphosphate. 2'-Deoxy-5-hydroxymethylcytidine-5'-diphosphate + ATP <=> 2'-Deoxy-5-hydroxymethylcytidine-5'-triphosphate + ADP (R00139, EC 2.7.4.6). Catalysed by nucleoside-diphosphate kinase: ndk.
Deoxycytidine => Deoxyuridine. Deoxycytidine + H2O <=> Deoxyuridine + Ammonia (R02485, EC 3.5.4.5). Catalysed by cytidine deaminase: cdd (FIU92_04515).
dCTP => dUTP. dCTP + H2O <=> dUTP + Ammonia (R02325, EC 3.5.4.13). Catalysed by dCTP deaminase: FIU92_09060.
Cytidine => Uridine. Cytidine + H2O <=> Uridine + Ammonia (R01878, EC 3.5.4.5). Catalysed by cytidine deaminase: cdd.
5-Methylcytosine => Thymine. 5-Methylcytosine + H2O <=> Thymine + Ammonia (R01411, EC 3.5.4.1). Catalysed by cytosine/creatinine deaminase: codA.
2',3'-Cyclic UMP => 3'-UMP. 2',3'-Cyclic UMP + H2O <=> 3'-UMP (R03538, EC 3.1.4.16). Catalysed by 2',3'-cyclic-nucleotide 2'-phosphodiesterase / 3'-nucleotidase: yfkN3 (FIU92_10265), yfkN4 (FIU92_14265); 2',3'-cyclic-nucleotide 2'-phosphodiesterase: FIU92_11860.
3'-UMP => Uridine. 3'-UMP + H2O <=> Uridine + Orthophosphate (R01877, EC 3.1.3.6). Catalysed by 2',3'-cyclic-nucleotide 2'-phosphodiesterase / 3'-nucleotidase: yfkN3, yfkN4; 5'/3'-nucleotidase: surE.
2',3'-Cyclic CMP => 3'-CMP. 2',3'-Cyclic CMP + H2O <=> 3'-CMP (R03929, EC 3.1.4.16). Catalysed by 2',3'-cyclic-nucleotide 2'-phosphodiesterase / 3'-nucleotidase: yfkN3, yfkN4; 2',3'-cyclic-nucleotide 2'-phosphodiesterase: FIU92_11860.
3'-CMP => Cytidine. 3'-CMP + H2O <=> Cytidine + Orthophosphate (R02370, EC 3.1.3.6). Catalysed by 2',3'-cyclic-nucleotide 2'-phosphodiesterase / 3'-nucleotidase: yfkN3, yfkN4; 5'/3'-nucleotidase: surE.

The pathway described above: Pyrimidine metabolism - Ruegeria sp. THAF33
KEGG pathway rut00240
Class: Metabolism > Nucleotide metabolism

Modules complete in this genome:
Pyrimidine degradation, uracil => beta-alanine, thymine => 3-aminoisobutanoate (M00046)
Pyrimidine ribonucleotide biosynthesis, UMP => UDP/UTP,CDP/CTP (M00052)
